Organism: Marinobacter orientalis. Proteins placed by automatic annotation (unreviewed entries).

Sub-pathway: (S)-dihydroorotate from bicarbonate
Step 1 of 3: carbamoyl-phosphate synthase (glutamine-hydrolyzing) (EC 6.3.5.5); glutaminase (EC 3.5.1.2). Genes: carA (HIU99_01500, A0A7Y0NIU5)
  hydrogencarbonate + L-glutamine + 2 ATP + H2O = carbamoyl phosphate + L-glutamate + 2 ADP + phosphate + 2 H(+) [RHEA:18633]
  L-glutamine + H2O = L-glutamate + NH4(+) [RHEA:15889]
Step 1 of 3: carbamoyl-phosphate synthase (glutamine-hydrolyzing) (EC 6.3.5.5); carbamoyl-phosphate synthase (ammonia) (EC 6.3.4.16). Genes: carB (HIU99_01495, A0A7Y0NIW4)
  hydrogencarbonate + L-glutamine + 2 ATP + H2O = carbamoyl phosphate + L-glutamate + 2 ADP + phosphate + 2 H(+) [RHEA:18633]
  hydrogencarbonate + NH4(+) + 2 ATP = carbamoyl phosphate + 2 ADP + phosphate + 2 H(+) [RHEA:18029]
Step 2 of 3: aspartate carbamoyltransferase (EC 2.1.3.2). Genes: pyrB (HIU99_03195, A0A7Y0R9J3)
  carbamoyl phosphate + L-aspartate = N-carbamoyl-L-aspartate + phosphate + H(+) [RHEA:20013]
Step 3 of 3: dihydroorotase (EC 3.5.2.3). Genes: pyrC (HIU99_08075, A0A7Y0RC71)
  (S)-dihydroorotate + H2O = N-carbamoyl-L-aspartate + H(+) [RHEA:24296]

Sub-pathway: orotate from (S)-dihydroorotate (quinone route)
Step 1 of 1: dihydroorotate dehydrogenase (quinone) (EC 1.3.5.2). Genes: pyrD (HIU99_15965, A0A7Y0WTU8)
  (S)-dihydroorotate + a quinone = orotate + a quinol [RHEA:30187]

Sub-pathway: UMP from orotate
Step 1 of 2: orotate phosphoribosyltransferase (EC 2.4.2.10). Genes: pyrE (HIU99_06730, A0A7Y0WRU4)
  orotidine 5'-phosphate + diphosphate = orotate + 5-phospho-alpha-D-ribose 1-diphosphate [RHEA:10380]
Step 2 of 2: orotidine-5'-phosphate decarboxylase (EC 4.1.1.23). Genes: pyrF (HIU99_15930, A0A7Y0RF47)
  orotidine 5'-phosphate + H(+) = UMP + CO2 [RHEA:11596]

Not placed at a step:
Other members. Genes: HIU99_02800 (A0A7Y0NJA6)

Pathway: UMP biosynthesis via de novo pathway (pyrimidine metabolism) in Marinobacter orientalis.
